Pathway: Nicotinate and nicotinamide metabolism - Nitrobacter winogradskyi
KEGG pathway nwi00760
Organism: Nitrobacter winogradskyi (Prokaryotes > Bacteria > Alphaproteobacteria > Nitrobacter)
The steps and any description are KEGG's general ones. This genome's genes are matched to them by orthology.
Class: Metabolism > Metabolism of cofactors and vitamins

## NAD biosynthesis, aspartate => quinolinate => NAD (module M00115, complete in this genome)
(1) L-Aspartate => Iminoaspartate. L-Aspartate + Oxygen <=> Iminoaspartate + Hydrogen peroxide (R00481, EC 1.4.3.16). Catalysed by L-aspartate oxidase: Nwi_2425.
(2) Iminoaspartate => Quinolinate. Quinolinate + 2 H2O + Orthophosphate <=> Iminoaspartate + Glycerone phosphate (R04292, EC 2.5.1.72). Catalysed by quinolinate synthase: Nwi_2424.
(3) Quinolinate => Nicotinate D-ribonucleotide. Nicotinate D-ribonucleotide + Diphosphate + CO2 <=> Quinolinate + 5-Phospho-alpha-D-ribose 1-diphosphate (R03348, EC 2.4.2.19). Catalysed by nicotinate-nucleotide pyrophosphorylase (carboxylating): Nwi_2426.
(4) Nicotinate D-ribonucleotide <=> Deamino-NAD+. ATP + Nicotinate D-ribonucleotide <=> Diphosphate + Deamino-NAD+ (R03005, EC 2.7.7.18). Catalysed by nicotinate-nucleotide adenylyltransferase: Nwi_0445.
(5) Deamino-NAD+ => NAD+. ATP + Deamino-NAD+ + Ammonia <=> AMP + Diphosphate + NAD+ (R00189, EC 6.3.1.5). Catalysed by NAD+ synthase: Nwi_1225.

## Further reactions
Succinate semialdehyde => Succinate. Succinate semialdehyde + NAD+ + H2O <=> Succinate + NADH + H+ (R00713, EC 1.2.1.16). Catalysed by succinate-semialdehyde dehydrogenase / glutarate-semialdehyde dehydrogenase: Nwi_1451.
Succinate semialdehyde => Succinate. Succinate semialdehyde + NADP+ + H2O <=> Succinate + NADPH + H+ (R00714, EC 1.2.1.16, 1.2.1.79). Catalysed by succinate-semialdehyde dehydrogenase / glutarate-semialdehyde dehydrogenase: Nwi_1451.
Nicotinate D-ribonucleotide => Nicotinate D-ribonucleoside. Nicotinate D-ribonucleotide + H2O <=> Nicotinate D-ribonucleoside + Orthophosphate (R03346, EC 3.1.3.5). Catalysed by 5'/3'-nucleotidase: Nwi_1775.
Deamino-NAD+ => Nicotinate D-ribonucleotide. Deamino-NAD+ + H2O <=> AMP + Nicotinate D-ribonucleotide (R03004, EC 3.6.1.9). Catalysed by nucleoside triphosphate diphosphatase: Nwi_1452.
NAD+ => Nicotinamide D-ribonucleotide. NAD+ + H2O <=> AMP + Nicotinamide D-ribonucleotide (R00103, EC 3.6.1.9). Catalysed by nucleoside triphosphate diphosphatase: Nwi_1452.
Nicotinamide D-ribonucleotide <=> NAD+. ATP + Nicotinamide D-ribonucleotide <=> Diphosphate + NAD+ (R00137, EC 2.7.7.18). Catalysed by nicotinate-nucleotide adenylyltransferase: Nwi_0445.
NAD+ => NADP+. ATP + NAD+ <=> ADP + NADP+ (R00104, EC 2.7.1.23). Catalysed by NAD+ kinase: Nwi_1335.
NAD+ <=> NADP+. NADPH + NAD+ + H+ <=> NADP+ + NADH + H+ (R13176, EC 7.1.1.1). Catalysed by proton-translocating NAD(P)+ transhydrogenase subunit alpha: Nwi_0995, Nwi_0996; proton-translocating NAD(P)+ transhydrogenase subunit beta: Nwi_0997.
Nicotinamide D-ribonucleotide => Nicotinate D-ribonucleotide. Nicotinamide D-ribonucleotide + H2O <=> Nicotinate D-ribonucleotide + Ammonia (R02322, EC 3.5.1.42). Catalysed by nicotinamide-nucleotide amidase: Nwi_1441.
Nicotinamide D-ribonucleotide => Nicotinamide-beta-riboside. Nicotinamide D-ribonucleotide + H2O <=> Nicotinamide-beta-riboside + Orthophosphate (R02323, EC 3.1.3.5). Catalysed by 5'/3'-nucleotidase: Nwi_1775.

## Compounds on the reference map, across all species
NAD+; NADP+; Pyruvate; Succinate; L-Aspartate; Glycerone phosphate; Fumarate; Nicotinamide; Propanoate; Succinate semialdehyde; Nicotinate; 4-Aminobutanoate; Nicotinamide D-ribonucleotide; Nicotine; Deamino-NAD+; 2,3-Dimethylmaleate; 6-Hydroxynicotinate; (S)-6-Hydroxynicotine; 2,5-Dihydroxypyridine; Nicotinate D-ribonucleotide; 6-Hydroxypseudooxynicotine; Maleic acid; Maleamate; Methylitaconate; 1-Methylnicotinamide; 2-Methyleneglutarate; (R)-6-Hydroxynicotine; 2,6-Dihydroxypyridine; Nicotinamide-beta-riboside; 2,3,6-Trihydroxypyridine; (2R,3S)-2,3-Dimethylmalate; Quinolinate; 6-Oxo-1,4,5,6-tetrahydronicotinate; Nicotinurate; Iminoaspartate; Nicotinate D-ribonucleoside; N1-Methyl-2-pyridone-5-carboxamide; N1-Methyl-4-pyridone-5-carboxamide; 1-Methylpyrrolinium; 2,6-Dihydroxynicotinate; 2,6-Dihydroxypseudooxynicotine; 4-Methylaminobutyrate; 2,6-Dihydroxy-N-methylmyosmine; Blue pigment; 2-Formylglutarate; (R)-Nicotine; (S)-2-(Hydroxymethyl)glutarate; N-Formylmaleamic acid; 4-Oxo-1-(3-pyridyl)-1-butanone; 3-Succinoylpyridine; 6-Hydroxy-3-succinoylpyridine; Pseudooxynicotine; 3,3'-Bipyridine-2,2',5,5',6,6'-hexol; 5-(N-Methyl-4,5-dihydro-1H-pyrrol-2-yl)pyridin-2-ol; N-Methylmyosmine

## Modules complete in this genome
NAD biosynthesis, aspartate => quinolinate => NAD (M00115)

## Related pathways
Citrate cycle (TCA cycle); Alanine, aspartate and glutamate metabolism; Tryptophan metabolism; Pyruvate metabolism; C5-Branched dibasic acid metabolism
